ADP-L-glycero-beta-D-manno-heptose biosynthesis in Neisseria zalophi

Class: Nucleotide-sugar biosynthesis. Proteins placed by automatic annotation (unreviewed entries).

Sub-pathway: ADP-L-glycero-beta-D-manno-heptose from D-glycero-beta-D-manno-heptose 7-phosphate
Step 4 of 4: ADP-glyceromanno-heptose 6-epimerase (EC 5.1.3.20). Genes: rfaD (D0T92_09955, A0A5J6PVV8)
  ADP-D-glycero-beta-D-manno-heptose = ADP-L-glycero-beta-D-manno-heptose [RHEA:17577]
